# Citrobacter portucalensis STW0522-26

Carbohydrate-active enzymes of this genome, by CAZy family (locus or protein name [GenBank protein]).
Taxonomy ID: 1639133
Lineage: cellular organisms; Bacteria; Pseudomonadati; Pseudomonadota; Gammaproteobacteria; Enterobacterales; Enterobacteriaceae; Citrobacter; Citrobacter freundii complex
Glycoside Hydrolases (GH) in 45 proteins; GlycosylTransferases (GT) in 40 proteins; Carbohydrate Esterases (CE) in 3 proteins; Carbohydrate-Binding Modules (CBM) in 8 proteins

GH1
  STW0522CIT26_10280 (AscB) [BBV39556.1]
  STW0522CIT26_08530 (BglA) [BBV39381.1]
  STW0522CIT26_13260 [BBV39854.1]
GH2
  STW0522CIT26_06050 (EbgA) [BBV39133.1]
  STW0522CIT26_37060 (LacZ) [BBV42234.1]
GH3
  STW0522CIT26_28540 (NagZ) [BBV41382.1]
  STW0522CIT26_16740 (BglX) [BBV40202.1]
GH4
  STW0522CIT26_27300 [BBV41258.1]
  STW0522CIT26_44680 (MelA) [BBV42996.1]
GH8
  STW0522CIT26_43700 [BBV42898.1]
GH13
  STW0522CIT26_01300 (fragment) [BBV38658.1]
  STW0522CIT26_01310 (fragment) [BBV38659.1]
  STW0522CIT26_41830 (TreC) [BBV42711.1]
  STW0522CIT26_19200 (AmyA) [BBV40448.1]
GH18
  STW0522CIT26_27710 [BBV41299.1]
GH19
  STW0522CIT26_12070 [BBV39735.1]
GH23
  STW0522CIT26_08030 (MltC) [BBV39331.1]
  STW0522CIT26_12420 (MltF) [BBV39770.1]
  STW0522CIT26_21440 (EmtA) [BBV40672.1]
  STW0522CIT26_40360 (SlT) [BBV42564.1]
GH23+CBM50+CBM50
  STW0522CIT26_38250 (MltD) [BBV42353.1]
GH24
  STW0522CIT26_01790 (fragment) [BBV38707.1]
  STW0522CIT26_20460 [BBV40574.1]
  STW0522CIT26_18620 [BBV40390.1]
GH31
  STW0522CIT26_00450 [BBV38573.1]
  STW0522CIT26_47020 [BBV43230.1]
GH32
  STW0522CIT26_21720 [BBV40700.1]
GH37
  STW0522CIT26_01820 (TreF) [BBV38710.1]
  STW0522CIT26_21530 (TreA) [BBV40681.1]
GH43
  STW0522CIT26_39210 [BBV42449.1]
GH63
  STW0522CIT26_06010 (YgjK) [BBV39129.1]
GH73
  STW0522CIT26_29570 [BBV41485.1]
GH77
  STW0522CIT26_02850 (MalQ) [BBV38813.1]
GH102
  STW0522CIT26_09140 (MltA) [BBV39442.1]
GH103
  STW0522CIT26_10430 [BBV39571.1]
GH105
  STW0522CIT26_19740 [BBV40502.1]
GH127
  STW0522CIT26_01160 [BBV38644.1]
GH186
  STW0522CIT26_29890 (MdoG) [BBV41517.1]
  STW0522CIT26_23640 (MdoD) [BBV40892.1]
GHnc
  STW0522CIT26_00240 [BBV38552.1]
  STW0522CIT26_01320 (BaX) [BBV38660.1]
  STW0522CIT26_29400 (YceG) [BBV41468.1]
GT2
  STW0522CIT26_11010 [BBV39629.1]
  STW0522CIT26_00870 (YibD) [BBV38615.1]
  STW0522CIT26_02220 [BBV38750.1]
  STW0522CIT26_15280 (ArnC) [BBV40056.1]
  STW0522CIT26_43660 [BBV42894.1]
  STW0522CIT26_17610 [BBV40289.1]
  STW0522CIT26_29880 (MdoH) [BBV41516.1]
  STW0522CIT26_17460 (WcaA) [BBV40274.1]
  STW0522CIT26_17500 [BBV40278.1]
GT4
  STW0522CIT26_00760 (RfaG) [BBV38604.1]
  STW0522CIT26_11020 [BBV39630.1]
  STW0522CIT26_11030 [BBV39631.1]
  STW0522CIT26_06460 [BBV39174.1]
  STW0522CIT26_17550 (WcaI) [BBV40283.1]
GT5
  STW0522CIT26_02770 (GlgA) [BBV38805.1]
GT9
  STW0522CIT26_00750 (WaaQ) [BBV38603.1]
  STW0522CIT26_00790 [BBV38607.1]
  STW0522CIT26_00820 [BBV38610.1]
  STW0522CIT26_00810 (WaaC) [BBV38609.1]
  STW0522CIT26_00800 [BBV38608.1]
GT11
  STW0522CIT26_17600 (Fuct2) [BBV40288.1]
GT19
  STW0522CIT26_38490 (LpxB) [BBV42377.1]
GT20
  STW0522CIT26_19560 (OtsA) [BBV40484.1]
GT26
  STW0522CIT26_47690 (WecG) [BBV43297.1]
GT28
  STW0522CIT26_39410 (MurG) [BBV42469.1]
GT30
  STW0522CIT26_00740 [BBV38602.1]
GT35
  STW0522CIT26_02840 (MalP) [BBV38812.1]
  STW0522CIT26_02780 (GlgP) [BBV38806.1]
  STW0522CIT26_32010 (GlgP) [BBV41729.1]
GT51
  STW0522CIT26_03050 (MrcA) [BBV38833.1]
  STW0522CIT26_04890 (MtgA) [BBV39017.1]
  STW0522CIT26_12850 (PbpC) [BBV39813.1]
  STW0522CIT26_38840 (MrcB) [BBV42412.1]
GT56
  STW0522CIT26_47710 (WecF) [BBV43299.1]
GT83
  STW0522CIT26_15250 (ArnT) [BBV40053.1]
GT107+GT107
  STW0522CIT26_06410 (KpsC) [BBV39169.1]
GT119
  STW0522CIT26_39420 (FtsW) [BBV42470.1]
  STW0522CIT26_33900 [BBV41918.1]
GT120
  STW0522CIT26_47700 (WzyE) [BBV43298.1]
GTnc
  STW0522CIT26_17480 (WcaC) [BBV40276.1]
CE8
  STW0522CIT26_32730 (YbhC) [BBV41801.1]
CE9
  STW0522CIT26_33650 (NagA) [BBV41893.1]
CE11
  STW0522CIT26_39350 (LpxC) [BBV42463.1]
CBM34+GH13
  STW0522CIT26_36450 (MalZ) [BBV42173.1]
CBM48+GH13
  STW0522CIT26_02740 (GlgB) [BBV38802.1]
  STW0522CIT26_02750 (GlgX) [BBV38803.1]
CBM50
  STW0522CIT26_10780 (YgaU) [BBV39606.1]
  STW0522CIT26_09680 (NlpD) [BBV39496.1]
  STW0522CIT26_08670 (YgeR) [BBV39395.1]
  STW0522CIT26_19940 [BBV40522.1]